MapMan bin: DNA damage response > DNA damage sensing and signalling
Species: Chara braunii
Database: MapMan bin assignment (PLAZA 5.0)
Identifier: 14.1
Parent bin: DNA damage response
Child terms with annotated genes: DNA damage response > DNA damage sensing and signalling > DNA double-strand break response kinase (ATM) (1); DNA damage response > DNA damage sensing and signalling > DNA damage checkpoint activation (7)

DNA damage response > DNA damage sensing and signalling > DNA double-strand break response kinase (ATM) (1):
CBR_g292

DNA damage response > DNA damage sensing and signalling > DNA damage checkpoint activation (7):
CBR_g180, CBR_g24386, CBR_g3124, CBR_g37446, CBR_g51010, CBR_g6357, CBR_g8656
